Arginine biosynthesis - Labilibaculum antarcticum
KEGG pathway mbas00220
Organism: Labilibaculum antarcticum (Prokaryotes > Bacteria > Bacteroidota > Labilibaculum)
Genes are placed on KEGG's reference pathway by orthology. The organism may not use every step.
Class: Metabolism > Amino acid metabolism

Ornithine biosynthesis, glutamate => ornithine (module M00028, complete in this genome):
(1) L-Glutamate => N-Acetyl-L-glutamate. Acetyl-CoA + L-Glutamate <=> CoA + N-Acetyl-L-glutamate (R00259, EC 2.3.1.1). Catalysed by glutamate N-acetyltransferase / amino-acid N-acetyltransferase: ALGA_1548.
(2) N-Acetyl-L-glutamate => N-Acetyl-L-glutamate 5-phosphate. ATP + N-Acetyl-L-glutamate <=> ADP + N-Acetyl-L-glutamate 5-phosphate (R02649, EC 2.7.2.8). Catalysed by acetylglutamate kinase: ALGA_1545, ALGA_4036.
(3) N-Acetyl-L-glutamate 5-phosphate => N-Acetyl-L-glutamate 5-semialdehyde. N-Acetyl-L-glutamate 5-semialdehyde + Orthophosphate + NADP+ <=> N-Acetyl-L-glutamate 5-phosphate + NADPH + H+ (R03443, EC 1.2.1.38). Catalysed by N-acetyl-gamma-glutamyl-phosphate reductase: ALGA_1547, ALGA_4038.
(4) N-Acetyl-L-glutamate 5-semialdehyde => N-Acetylornithine. N-Acetylornithine + 2-Oxoglutarate <=> N-Acetyl-L-glutamate 5-semialdehyde + L-Glutamate (R02283, EC 2.6.1.11). Catalysed by acetylornithine/N-succinyldiaminopimelate aminotransferase: ALGA_1546, ALGA_4037.
(5) N-Acetylornithine => L-Ornithine. N-Acetylornithine + H2O <=> Acetate + L-Ornithine (R00669, EC 3.5.1.16). Catalysed by acetylornithine deacetylase: ALGA_4035. Alternatively: N-Acetylornithine + L-Glutamate <=> L-Ornithine + N-Acetyl-L-glutamate (R02282, EC 2.3.1.35). Catalysed by glutamate N-acetyltransferase / amino-acid N-acetyltransferase: ALGA_1548.

Arginine biosynthesis, ornithine => arginine (module M00844, complete in this genome):
(1) Carbamoyl phosphate + L-Ornithine => L-Citrulline. Carbamoyl phosphate + L-Ornithine <=> Orthophosphate + L-Citrulline (R01398, EC 2.1.3.3). Catalysed by ornithine carbamoyltransferase: ALGA_3240.
(2) L-Citrulline + L-Aspartate => N-(L-Arginino)succinate. ATP + L-Citrulline + L-Aspartate <=> AMP + Diphosphate + N-(L-Arginino)succinate (R01954, EC 6.3.4.5). Catalysed by argininosuccinate synthase: ALGA_4039.
(3) N-(L-Arginino)succinate => L-Arginine + Fumarate. N-(L-Arginino)succinate <=> Fumarate + L-Arginine (R01086, EC 4.3.2.1). Catalysed by argininosuccinate lyase: ALGA_4034.

Ornithine-ammonia cycle (module M00978, partly present):
(1) Ammonia => L-Glutamine. ATP + L-Glutamate + Ammonia <=> ADP + Orthophosphate + L-Glutamine (R00253, EC 6.3.1.2). Catalysed by glutamine synthetase: ALGA_2083, ALGA_2176.
(2) L-Glutamine => Carbamoyl phosphate. 2 ATP + L-Glutamine + HCO3- + H2O <=> 2 ADP + Orthophosphate + L-Glutamate + Carbamoyl phosphate (R00575, EC 6.3.5.5). Catalysed by carbamoyl-phosphate synthase large subunit: ALGA_3631, ALGA_4032; carbamoyl-phosphate synthase small subunit: ALGA_4033.
(3) Carbamoyl phosphate => L-Citrulline. Reaction R01398 (ALGA_3240), as in step 1 of module M00844.
(4) L-Citrulline => N-(L-Arginino)succinate. Reaction R01954 (ALGA_4039), as in step 2 of module M00844.
(5) N-(L-Arginino)succinate => L-Arginine. Reaction R01086 (ALGA_4034), as in step 3 of module M00844.
(6) L-Arginine => CO2 + Ammonia. Reaction R13308. No gene is listed for this step.

Further reactions:
  N-Acetyl-L-citrulline => L-Citrulline. N-Acetyl-L-citrulline + H2O <=> Acetate + L-Citrulline (R09107, EC 3.5.1.16). Catalysed by acetylornithine deacetylase: ALGA_4035.
  Ammonia <=> Carbamoyl phosphate. ATP + Ammonia + HCO3- <=> ADP + Carbamoyl phosphate + H2O (R00150, EC 2.7.2.2). Catalysed by carbamate kinase: ALGA_3239.
  L-Glutamate <=> Ammonia. L-Glutamate + NADP+ + H2O <=> 2-Oxoglutarate + Ammonia + NADPH + H+ (R00248, EC 1.4.1.4). Catalysed by glutamate dehydrogenase (NADP+): ALGA_2071, ALGA_2213.
  L-Arginine <=> L-Citrulline. L-Arginine + H2O <=> L-Citrulline + Ammonia (R00552, EC 3.5.3.6). Catalysed by arginine deiminase: ALGA_2333.
  L-Glutamine => Ammonia. L-Glutamine + H2O <=> L-Glutamate + Ammonia (R00256, EC 3.5.1.2, 6.3.5.5). Catalysed by glutaminase: ALGA_2867; carbamoyl-phosphate synthase large subunit: ALGA_3631, ALGA_4032; carbamoyl-phosphate synthase small subunit: ALGA_4033.
  2-Oxoglutarate => L-Glutamate. L-Aspartate + 2-Oxoglutarate <=> Oxaloacetate + L-Glutamate (R00355, EC 2.6.1.1). Catalysed by aspartate aminotransferase: ALGA_0365, ALGA_2078.

Modules complete in this genome:
  Ornithine biosynthesis, glutamate => ornithine (M00028)
  Arginine biosynthesis, ornithine => arginine (M00844)
